A KEGG organism pathway
Organism: Shouchella clausii (Prokaryotes > Bacteria > Bacilli > Shouchella)
Projected from a reference pathway through KEGG orthologs, so not all of it need apply to this organism.

## Genes
* tagO (ABC3164): undecaprenyl-phosphate N-acetylglucosaminyl 1-phosphate transferase [K02851; EC 2.7.8.33, 2.7.8.35]
* ABC2648: hypothetical protein [K11936; EC 2.4.1.-]
* cysE (ABC0128): serine O-acetyltransferase [K00640; EC 2.3.1.30]

Name of this pathway: Exopolysaccharide biosynthesis - Shouchella clausii
KEGG pathway bcl00543
Class: Metabolism > Glycan biosynthesis and metabolism

Extracellular polysaccharides or exopolysaccharides (EPS) are diverse macromolecules synthesized by microorganisms and secreted into the surrounding environment. Major parts of biofilms for bacterial communities are formed by exopolysaccharides, such as colonic acid, alginate, Psl polysaccharide, poly-N-acetyl-glucosamine and vibrio polysaccharide. Other examples of EPSs include amylovoran and stewartan in plant-pathogenic bacteria, as well as industrially used xanthan.
